Clusters of the STRING functional association network
Organism: Gossypium raimondii
Each line gives the genes, then the name.

A0A0D2LVE2, A0A0D2R5Z3, A0A0D2RM54, A0A0D2T1Z6, A0A0D2U6K7, A0A0D2W0E7 -> Cyclin-dependent kinase 11/PITSLRE, catalytic domain, and Cyclin/Cyclin-like subunit Ssn8
A0A0D2Q2K1, A0A0D2Q4R3, A0A0D2QGI1, A0A0D2QKQ3, A0A0D2S7R3, A0A0D2SE72, B456_N0105002, A0A0D2TXB6, A0A0D2U7X4, A0A0D2UQJ5 -> Mixed, incl. Blue light signaling pathway, and Pollen wall assembly
A0A0D2Q2K1, A0A0D2Q4R3, A0A0D2QGI1, A0A0D2QKQ3, A0A0D2UQJ5 -> Pollen wall assembly, and Blue light signaling pathway
A0A0D2S7R3, A0A0D2SE72, B456_N0105002, A0A0D2TXB6, A0A0D2U7X4 -> Blue light signaling pathway, and Tyrosine-protein kinase, active site
A0A0D2PFM1, A0A0D2PGH9, A0A0D2QEB0, A0A0D2QG96, A0A0D2RNW5, A0A0D2RNY8, A0A0D2S5P5, A0A0D2S9H3, A0A0D2SIT0, A0A0D2SYA6, A0A0D2TC56, A0A0D2TF36, A0A0D2VF96, A0A0D2W611 -> Mixed, incl. Deoxyribodipyrimidine photo-lyase activity, and Putative rRNA methylase
A0A0D2PFM1, A0A0D2QEB0, A0A0D2RNW5, A0A0D2RNY8, A0A0D2S5P5, A0A0D2S9H3, A0A0D2SIT0, A0A0D2SYA6 -> Mixed, incl. Deoxyribodipyrimidine photo-lyase activity, and TspO/MBR family
A0A0D2M9X5, A0A0D2MHL4, A0A0D2N1F2, A0A0D2PN05, A0A0D2QAY1, A0A0D2QFI2, A0A0D2QH08, A0A0D2QLK9, A0A0D2QLY5, A0A0D2QMW9, A0A0D2QPF0, A0A0D2QS53, A0A0D2QTI5, A0A0D2QYR3, A0A0D2R8X4, A0A0D2RBN2, A0A0D2REL1, A0A0D2RHG7, A0A0D2RHN2, A0A0D2RI64, A0A0D2RMD5, A0A0D2RNH1, A0A0D2RPF1, A0A0D2RRI6, A0A0D2S0R6, A0A0D2S107, A0A0D2SE07, A0A0D2SGM7, A0A0D2SME7, A0A0D2SUN2, A0A0D2SWB9, A0A0D2SXR9, A0A0D2SYS5, A0A0D2SZ08, A0A0D2T481, A0A0D2T4S9, A0A0D2TKR5, A0A0D2TSM3, A0A0D2TTF3, A0A0D2U7J8, A0A0D2UBZ9, A0A0D2UE69, A0A0D2UG53, A0A0D2UJX0, A0A0D2UVA9, A0A0D2UZY7, A0A0D2V982, A0A0D2V9X6, A0A0D2VB28, A0A0D2VC11, A0A0D2W918 -> Mixed, incl. Eukaryotic translation initiation factor 4F complex, and Polyadenylate binding protein, human types 1, 2, 3, 4
A0A0D2LS17, A0A0D2LVC8, A0A0D2MFU0, A0A0D2N311, A0A0D2N3A5, A0A0D2NSX6, A0A0D2NW97, A0A0D2NZ27, A0A0D2P2G8, A0A0D2PDJ8, A0A0D2PGT9, A0A0D2PIP2, A0A0D2PK97, A0A0D2PMH4, A0A0D2PNC3, A0A0D2PU79, A0A0D2Q423, A0A0D2Q4N4, A0A0D2Q705, A0A0D2QAI2, A0A0D2QB35, A0A0D2QFW9, A0A0D2QHA5, A0A0D2QPX4, A0A0D2QQN3, A0A0D2QRI7, A0A0D2R082, A0A0D2R1E6, A0A0D2RMZ8, A0A0D2RQQ7, A0A0D2RSR4, A0A0D2S3E1, A0A0D2SEP9, A0A0D2SEQ7, A0A0D2SFL4, A0A0D2SHE0, A0A0D2SWZ0, A0A0D2SZV2, A0A0D2T9M9, A0A0D2TA14, A0A0D2TAA9, A0A0D2TD20, A0A0D2TE45, A0A0D2TFH1, A0A0D2TG81, A0A0D2TH63, A0A0D2TSD8, A0A0D2U446, A0A0D2U590, A0A0D2U5M6, A0A0D2UB75, A0A0D2UIM6, A0A0D2UK93, A0A0D2UN21, A0A0D2UPM6, A0A0D2V053, A0A0D2VJ23 -> CCAAT-binding factor complex, and Histone-like transcription factor (CBF/NF-Y) and archaeal histone
A0A0D2LVC8, A0A0D2MFU0, A0A0D2N311, A0A0D2N3A5, A0A0D2NSX6, A0A0D2NW97, A0A0D2PDJ8, A0A0D2PGT9, A0A0D2PIP2, A0A0D2PK97, A0A0D2PMH4, A0A0D2PNC3, A0A0D2PU79, A0A0D2Q423, A0A0D2Q4N4, A0A0D2Q705, A0A0D2QAI2, A0A0D2QB35, A0A0D2QFW9, A0A0D2QHA5, A0A0D2QPX4, A0A0D2QQN3, A0A0D2QRI7, A0A0D2R082, A0A0D2R1E6, A0A0D2RMZ8, A0A0D2RQQ7, A0A0D2RSR4, A0A0D2S3E1, A0A0D2SEP9, A0A0D2SEQ7, A0A0D2SFL4, A0A0D2SHE0, A0A0D2SWZ0, A0A0D2SZV2, A0A0D2T9M9, A0A0D2TA14, A0A0D2TAA9, A0A0D2TD20, A0A0D2TE45, A0A0D2TG81, A0A0D2TSD8, A0A0D2U590, A0A0D2UB75, A0A0D2UK93, A0A0D2UN21, A0A0D2UPM6, A0A0D2V053, A0A0D2VJ23 -> CCAAT-binding factor complex, and Histone-like transcription factor (CBF/NF-Y) and archaeal histone
A0A0D2LVC8, A0A0D2MFU0, A0A0D2N311, A0A0D2N3A5, A0A0D2NW97, A0A0D2PDJ8, A0A0D2PGT9, A0A0D2PIP2, A0A0D2PK97, A0A0D2PMH4, A0A0D2PNC3, A0A0D2Q423, A0A0D2Q4N4, A0A0D2Q705, A0A0D2QAI2, A0A0D2QFW9, A0A0D2QHA5, A0A0D2QQN3, A0A0D2QRI7, A0A0D2R082, A0A0D2R1E6, A0A0D2RMZ8, A0A0D2RQQ7, A0A0D2RSR4, A0A0D2S3E1, A0A0D2SEP9, A0A0D2SEQ7, A0A0D2SHE0, A0A0D2SWZ0, A0A0D2SZV2, A0A0D2T9M9, A0A0D2TA14, A0A0D2TAA9, A0A0D2TD20, A0A0D2TE45, A0A0D2TG81, A0A0D2TSD8, A0A0D2U590, A0A0D2UB75, A0A0D2UK93, A0A0D2UN21, A0A0D2UPM6, A0A0D2V053, A0A0D2VJ23 -> CCAAT-binding factor complex, and DNA-binding transcription activator activity, RNA polymerase II-specific
A0A0D2MFU0, A0A0D2N311, A0A0D2N3A5, A0A0D2NW97, A0A0D2PDJ8, A0A0D2PIP2, A0A0D2PMH4, A0A0D2PNC3, A0A0D2Q423, A0A0D2Q4N4, A0A0D2Q705, A0A0D2QAI2, A0A0D2QFW9, A0A0D2QHA5, A0A0D2QQN3, A0A0D2QRI7, A0A0D2R082, A0A0D2R1E6, A0A0D2RMZ8, A0A0D2RQQ7, A0A0D2RSR4, A0A0D2S3E1, A0A0D2SEP9, A0A0D2SHE0, A0A0D2SWZ0, A0A0D2T9M9, A0A0D2TA14, A0A0D2TD20, A0A0D2TE45, A0A0D2TG81, A0A0D2U590, A0A0D2UB75, A0A0D2UK93, A0A0D2UN21, A0A0D2UPM6, A0A0D2V053, A0A0D2VJ23 -> CCAAT-binding factor complex
A0A0D2MFU0, A0A0D2N3A5, A0A0D2NW97, A0A0D2PDJ8, A0A0D2PIP2, A0A0D2PMH4, A0A0D2Q423, A0A0D2Q4N4, A0A0D2Q705, A0A0D2QAI2, A0A0D2QFW9, A0A0D2QQN3, A0A0D2QRI7, A0A0D2R082, A0A0D2R1E6, A0A0D2RMZ8, A0A0D2RQQ7, A0A0D2RSR4, A0A0D2S3E1, A0A0D2SHE0, A0A0D2SWZ0, A0A0D2T9M9, A0A0D2TA14, A0A0D2TD20, A0A0D2TE45, A0A0D2TG81, A0A0D2U590, A0A0D2UB75, A0A0D2UK93, A0A0D2UN21, A0A0D2UPM6, A0A0D2V053 -> CCAAT-binding factor complex
A0A0D2MFU0, A0A0D2N3A5, A0A0D2NW97, A0A0D2PIP2, A0A0D2PMH4, A0A0D2Q423, A0A0D2Q4N4, A0A0D2QAI2, A0A0D2QFW9, A0A0D2QQN3, A0A0D2QRI7, A0A0D2R1E6, A0A0D2RSR4, A0A0D2S3E1, A0A0D2SWZ0, A0A0D2TA14, A0A0D2TD20, A0A0D2TG81, A0A0D2U590, A0A0D2UB75, A0A0D2UK93, A0A0D2UN21, A0A0D2UPM6, A0A0D2V053 -> CCAAT-binding factor complex, and DNA-binding transcription activator activity, RNA polymerase II-specific
A0A0D2MFU0, A0A0D2N3A5, A0A0D2NW97, A0A0D2PIP2, A0A0D2Q423, A0A0D2Q4N4, A0A0D2QAI2, A0A0D2QQN3, A0A0D2QRI7, A0A0D2R1E6, A0A0D2RSR4, A0A0D2S3E1, A0A0D2SWZ0, A0A0D2TG81, A0A0D2UB75, A0A0D2UK93, A0A0D2UN21, A0A0D2V053 -> CCAAT-binding factor complex, and DNA-binding transcription activator activity, RNA polymerase II-specific
A0A0D2MFU0, A0A0D2NW97, A0A0D2PIP2, A0A0D2QAI2, A0A0D2R1E6, A0A0D2RSR4, A0A0D2S3E1, A0A0D2SWZ0, A0A0D2TG81, A0A0D2UB75, A0A0D2UK93, A0A0D2UN21, A0A0D2V053 -> CCAAT-binding factor complex, and DNA-binding transcription activator activity, RNA polymerase II-specific
A0A0D2PIP2, A0A0D2QAI2, A0A0D2TG81, A0A0D2UK93, A0A0D2V053 -> CCAAT-binding factor, conserved site, and Histone-like transcription factor (CBF/NF-Y) and archaeal histone
A0A0D2N1F2, A0A0D2PN05, A0A0D2QAY1, A0A0D2QFI2, A0A0D2QH08, A0A0D2QLY5, A0A0D2QMW9, A0A0D2QPF0, A0A0D2QS53, A0A0D2QTI5, A0A0D2QYR3, A0A0D2R8X4, A0A0D2RBN2, A0A0D2RHG7, A0A0D2RHN2, A0A0D2RI64, A0A0D2RNH1, A0A0D2RPF1, A0A0D2RRI6, A0A0D2S0R6, A0A0D2S107, A0A0D2SE07, A0A0D2SGM7, A0A0D2SME7, A0A0D2SUN2, A0A0D2SWB9, A0A0D2SXR9, A0A0D2SYS5, A0A0D2SZ08, A0A0D2T481, A0A0D2T4S9, A0A0D2TKR5, A0A0D2TSM3, A0A0D2TTF3, A0A0D2U7J8, A0A0D2UBZ9, A0A0D2UE69, A0A0D2UG53, A0A0D2UJX0, A0A0D2UVA9, A0A0D2UZY7, A0A0D2V982, A0A0D2V9X6, A0A0D2VB28, A0A0D2VC11, A0A0D2W918 -> Mixed, incl. Eukaryotic translation initiation factor 4F complex, and Polyadenylate binding protein, human types 1, 2, 3, 4
A0A0D2N3A5, A0A0D2Q423, A0A0D2Q4N4, A0A0D2QQN3, A0A0D2QRI7 -> CCAAT-binding factor, conserved site, and Transcription factor, NFYB/HAP3, conserved site
A0A0D2N1F2, A0A0D2PN05, A0A0D2QAY1, A0A0D2QFI2, A0A0D2QH08, A0A0D2QLY5, A0A0D2QMW9, A0A0D2QS53, A0A0D2QTI5, A0A0D2QYR3, A0A0D2R8X4, A0A0D2RBN2, A0A0D2RHG7, A0A0D2RHN2, A0A0D2RI64, A0A0D2RNH1, A0A0D2RPF1, A0A0D2RRI6, A0A0D2S0R6, A0A0D2S107, A0A0D2SE07, A0A0D2SGM7, A0A0D2SME7, A0A0D2SUN2, A0A0D2SWB9, A0A0D2SXR9, A0A0D2SYS5, A0A0D2T481, A0A0D2T4S9, A0A0D2TSM3, A0A0D2U7J8, A0A0D2UBZ9, A0A0D2UE69, A0A0D2UG53, A0A0D2UJX0, A0A0D2UVA9, A0A0D2UZY7, A0A0D2V982, A0A0D2V9X6, A0A0D2VC11, A0A0D2W918 -> Mixed, incl. Eukaryotic translation initiation factor 4F complex, and Polyadenylate binding protein, human types 1, 2, 3, 4
A0A0D2N1F2, A0A0D2PN05, A0A0D2QAY1, A0A0D2QFI2, A0A0D2QH08, A0A0D2QLY5, A0A0D2QMW9, A0A0D2QTI5, A0A0D2QYR3, A0A0D2RBN2, A0A0D2RHN2, A0A0D2RI64, A0A0D2RNH1, A0A0D2RRI6, A0A0D2S0R6, A0A0D2S107, A0A0D2SE07, A0A0D2SGM7, A0A0D2SME7, A0A0D2SUN2, A0A0D2SWB9, A0A0D2SXR9, A0A0D2SYS5, A0A0D2T481, A0A0D2T4S9, A0A0D2TSM3, A0A0D2U7J8, A0A0D2UBZ9, A0A0D2UE69, A0A0D2UG53, A0A0D2UJX0, A0A0D2UVA9, A0A0D2V982, A0A0D2V9X6, A0A0D2VC11, A0A0D2W918 -> Eukaryotic translation initiation factor 4F complex, and Polyadenylate binding protein, human types 1, 2, 3, 4
A0A0D2LS17, A0A0D2P2G8, A0A0D2TFH1, A0A0D2U446, A0A0D2UIM6 -> Mixed, incl. Protein Dr1 homolog, and Negative cofactor 2 complex
A0A0D2RJY5, A0A0D2RNI5, A0A0D2RUB8, A0A0D2RY48, A0A0D2TSS4 -> GATA transcription factor TIFY-like, and Catalytic domain of ctd-like phosphatases
A0A0D2N1F2, A0A0D2PN05, A0A0D2QH08, A0A0D2QLY5, A0A0D2QMW9, A0A0D2QTI5, A0A0D2QYR3, A0A0D2RBN2, A0A0D2RHN2, A0A0D2RI64, A0A0D2RNH1, A0A0D2RRI6, A0A0D2S0R6, A0A0D2S107, A0A0D2SGM7, A0A0D2SUN2, A0A0D2SXR9, A0A0D2SYS5, A0A0D2T481, A0A0D2T4S9, A0A0D2TSM3, A0A0D2U7J8, A0A0D2UBZ9, A0A0D2UE69, A0A0D2UG53, A0A0D2UJX0, A0A0D2UVA9, A0A0D2V982, A0A0D2V9X6, A0A0D2VC11, A0A0D2W918 -> Eukaryotic translation initiation factor 4F complex, and Polyadenylate binding protein, human types 1, 2, 3, 4
A0A0D2LV38, A0A0D2LZP9, A0A0D2MYT9, A0A0D2N9L7, A0A0D2NMX0, A0A0D2NR26, A0A0D2NRJ2, A0A0D2NUR2, A0A0D2P207, A0A0D2PC46, A0A0D2PPX7, A0A0D2PRJ9, A0A0D2Q9A1, A0A0D2QCP3, A0A0D2QII7, A0A0D2QNY9, A0A0D2QTN9, A0A0D2QYF9, A0A0D2R607, A0A0D2RCD7, A0A0D2RDR7, A0A0D2RGA7, A0A0D2RJX5, A0A0D2RK07, A0A0D2RLM5, A0A0D2RQF3, A0A0D2S8R6, A0A0D2S9Q1, A0A0D2SA71, A0A0D2SGA1, A0A0D2SLU8, A0A0D2SM25, B456_N026300, A0A0D2SPF2, A0A0D2SWM2, A0A0D2T134, A0A0D2T306, A0A0D2T704, A0A0D2TPY5, A0A0D2TS16, A0A0D2TTM3, A0A0D2TV96, A0A0D2TX57, A0A0D2TXF9, A0A0D2TYG8, A0A0D2U5P8, B456_N018000, A0A0D2UBG3, A0A0D2UDS3, A0A0D2UUJ2, A0A0D2V177, A0A0D2V3E2, A0A0D2V447, A0A0D2V6T8, A0A0D2V6W9, A0A0D2V9Q4, A0A0D2VCZ2, A0A0D2VFZ6, A0A0D2VXB9, A0A0D2W0J7 -> MADS MEF2-like, and MADS
A0A0D2LV38, A0A0D2LZP9, A0A0D2MYT9, A0A0D2N9L7, A0A0D2NMX0, A0A0D2NRJ2, A0A0D2P207, A0A0D2PRJ9, A0A0D2QCP3, A0A0D2QII7, A0A0D2QNY9, A0A0D2QTN9, A0A0D2QYF9, A0A0D2RCD7, A0A0D2RDR7, A0A0D2RGA7, A0A0D2RJX5, A0A0D2RK07, A0A0D2RLM5, A0A0D2RQF3, A0A0D2S8R6, A0A0D2S9Q1, A0A0D2SA71, A0A0D2SGA1, A0A0D2SLU8, A0A0D2SM25, B456_N026300, A0A0D2SPF2, A0A0D2T306, A0A0D2TPY5, A0A0D2TS16, A0A0D2TTM3, A0A0D2TV96, A0A0D2TX57, A0A0D2TXF9, A0A0D2TYG8, B456_N018000, A0A0D2UBG3, A0A0D2UDS3, A0A0D2V177, A0A0D2V6T8, A0A0D2V6W9, A0A0D2V9Q4, A0A0D2VCZ2, A0A0D2VFZ6, A0A0D2W0J7 -> MADS MEF2-like, and MADS
A0A0D2LV38, A0A0D2LZP9, A0A0D2MYT9, A0A0D2N9L7, A0A0D2NMX0, A0A0D2NRJ2, A0A0D2P207, A0A0D2PRJ9, A0A0D2QCP3, A0A0D2QNY9, A0A0D2QTN9, A0A0D2QYF9, A0A0D2RCD7, A0A0D2RDR7, A0A0D2RGA7, A0A0D2RJX5, A0A0D2RK07, A0A0D2RLM5, A0A0D2S8R6, A0A0D2S9Q1, A0A0D2SA71, A0A0D2SGA1, A0A0D2SLU8, A0A0D2SM25, B456_N026300, A0A0D2TS16, A0A0D2TTM3, A0A0D2TV96, A0A0D2TYG8, A0A0D2V177, A0A0D2V6T8, A0A0D2V6W9, A0A0D2VCZ2, A0A0D2W0J7 -> Transcription factor, K-box, and Megasporocyte nucleus
A0A0D2LV38, A0A0D2LZP9, A0A0D2MYT9, A0A0D2N9L7, A0A0D2NRJ2, A0A0D2PRJ9, A0A0D2QCP3, A0A0D2QNY9, A0A0D2QTN9, A0A0D2RCD7, A0A0D2RDR7, A0A0D2RGA7, A0A0D2RJX5, A0A0D2RK07, A0A0D2RLM5, A0A0D2S8R6, A0A0D2SA71, A0A0D2SLU8, A0A0D2SM25, B456_N026300, A0A0D2TS16, A0A0D2TTM3, A0A0D2TV96, A0A0D2TYG8, A0A0D2V177, A0A0D2V6T8, A0A0D2V6W9, A0A0D2VCZ2, A0A0D2W0J7 -> Transcription factor, K-box
A0A0D2LV38, A0A0D2LZP9, A0A0D2N9L7, A0A0D2NRJ2, A0A0D2PRJ9, A0A0D2QCP3, A0A0D2QNY9, A0A0D2RCD7, A0A0D2RGA7, A0A0D2RJX5, A0A0D2RLM5, A0A0D2S8R6, A0A0D2SA71, A0A0D2SLU8, B456_N026300, A0A0D2TS16, A0A0D2TTM3, A0A0D2TV96, A0A0D2TYG8, A0A0D2V177, A0A0D2V6W9, A0A0D2VCZ2, A0A0D2W0J7 -> Transcription factor, K-box
A0A0D2LZP9, A0A0D2N9L7, A0A0D2NRJ2, A0A0D2PRJ9, A0A0D2QNY9, A0A0D2RGA7, A0A0D2RLM5, A0A0D2SLU8, B456_N026300, A0A0D2TS16, A0A0D2TTM3, A0A0D2TYG8, A0A0D2V177, A0A0D2V6W9, A0A0D2W0J7 -> Transcription factor, K-box
A0A0D2N9L7, A0A0D2NRJ2, A0A0D2PRJ9, A0A0D2QNY9, A0A0D2RGA7, A0A0D2TS16, A0A0D2TTM3, A0A0D2V177, A0A0D2V6W9, A0A0D2W0J7 -> Stamen formation, and Transcription factor, K-box
A0A0D2N9L7, A0A0D2NRJ2, A0A0D2QNY9, A0A0D2TTM3, A0A0D2W0J7 -> Stamen formation, and Transcription factor, K-box
A0A0D2N1F2, A0A0D2PN05, A0A0D2QH08, A0A0D2QLY5, A0A0D2QMW9, A0A0D2QTI5, A0A0D2QYR3, A0A0D2RBN2, A0A0D2RHN2, A0A0D2RI64, A0A0D2RRI6, A0A0D2S0R6, A0A0D2S107, A0A0D2SUN2, A0A0D2SXR9, A0A0D2SYS5, A0A0D2T481, A0A0D2U7J8, A0A0D2UBZ9, A0A0D2UE69, A0A0D2UG53, A0A0D2UJX0, A0A0D2UVA9, A0A0D2V982, A0A0D2V9X6, A0A0D2W918 -> Eukaryotic translation initiation factor 4F complex, and ISG15 antiviral mechanism
A0A0D2LV38, A0A0D2QCP3, A0A0D2RCD7, A0A0D2RJX5, A0A0D2S8R6 -> Protein WUSCHEL-like, and K-box region
A0A0D2N1F2, A0A0D2PN05, A0A0D2QH08, A0A0D2QLY5, A0A0D2QMW9, A0A0D2QYR3, A0A0D2RHN2, A0A0D2RI64, A0A0D2S107, A0A0D2SYS5, A0A0D2T481, A0A0D2U7J8, A0A0D2UBZ9, A0A0D2UE69, A0A0D2UG53, A0A0D2UJX0, A0A0D2UVA9, A0A0D2V982, A0A0D2V9X6, A0A0D2W918 -> Eukaryotic translation initiation factor 4F complex, and Polyadenylate binding protein, human types 1, 2, 3, 4
A0A0D2QII7, A0A0D2RQF3, A0A0D2SPF2, A0A0D2T306, A0A0D2TPY5, A0A0D2TX57, A0A0D2TXF9, B456_N018000, A0A0D2UBG3, A0A0D2UDS3, A0A0D2V9Q4, A0A0D2VFZ6 -> Transcription factor, MADS-box
A0A0D2N1F2, A0A0D2QH08, A0A0D2QYR3, A0A0D2RHN2, A0A0D2RI64, A0A0D2SYS5, A0A0D2T481, A0A0D2U7J8, A0A0D2UBZ9, A0A0D2UE69, A0A0D2UJX0, A0A0D2UVA9, A0A0D2V9X6 -> Eukaryotic translation initiation factor 4F complex, and poly(U) RNA binding
A0A0D2RQF3, A0A0D2TPY5, A0A0D2TX57, A0A0D2TXF9, B456_N018000, A0A0D2UDS3 -> MADS
A0A0D2QH08, A0A0D2T481, A0A0D2UBZ9, A0A0D2UE69, A0A0D2V9X6 -> Eukaryotic translation initiation factor 4F complex, and poly(U) RNA binding
A0A0D2NR26, A0A0D2NUR2, A0A0D2PC46, A0A0D2Q9A1, A0A0D2SWM2, A0A0D2T134, A0A0D2U5P8, A0A0D2UUJ2, A0A0D2V3E2, A0A0D2V447, A0A0D2VXB9 -> MADS SRF-like, and MADS MEF2-like
A0A0D2NUR2, A0A0D2PC46, A0A0D2T134, A0A0D2U5P8, A0A0D2UUJ2, A0A0D2V3E2 -> MADS SRF-like, and MADS
